Pathway: Base excision repair - Pectobacterium aquaticum
KEGG pathway paqu03410
Organism: Pectobacterium aquaticum (Prokaryotes > Bacteria > Enterobacteria > Pectobacterium)
Projected from a reference pathway through KEGG orthologs, so not all of it need apply to this organism.
Class: Genetic Information Processing > Replication and repair

Base excision repair (BER) is the predominant DNA damage repair pathway for the processing of small base lesions, derived from oxidation and alkylation damages. BER is normally defined as DNA repair initiated by lesion-specific DNA glycosylases and completed by either of the two sub-pathways: short-patch BER where only one nucleotide is replaced and long-patch BER where 2-13 nucleotides are replaced. Each sub-pathway of BER relies on the formation of protein complexes that assemble at the site of the DNA lesion and facilitate repair in a coordinated fashion. This process of complex formation appears to provide an increase in specificity and efficiency to the BER pathway, thereby facilitating the maintenance of genome integrity by preventing the accumulation of highly toxic repair intermediates.

## Genes
  nth (DMB82_0010910): endonuclease III [K10773; EC 3.2.2.-, 4.2.99.18]
  ung (DMB82_0005855): uracil-DNA glycosylase [K03648; EC 3.2.2.27]
  mutY (DMB82_0015975): A/G-specific adenine glycosylase [K03575; EC 3.2.2.31]
  mutM (DMB82_0019640): bifunctional DNA-formamidopyrimidine glycosylase/DNA-(apurinic or apyrimidinic site) lyase [K10563; EC 3.2.2.23, 4.2.99.18]
  nei (DMB82_0014280): endonuclease VIII [K05522; EC 3.2.2.-, 4.2.99.18]
  DMB82_0020005: DNA-3-methyladenine glycosylase I [K01246; EC 3.2.2.20]
  mug (DMB82_0003410): G/U mismatch-specific DNA glycosylase [K03649; EC 3.2.2.28]
  xthA (DMB82_0011140): exodeoxyribonuclease III [K01142; EC 3.1.11.2]
  nfo (DMB82_0008570): deoxyribonuclease IV [K01151; EC 3.1.21.2]
  polA (DMB82_0020360): DNA polymerase I [K02335; EC 2.7.7.7]
  recJ (DMB82_0003905): single-stranded-DNA-specific exonuclease RecJ [K07462; EC 3.1.-.-]
  ligA (DMB82_0004425): NAD-dependent DNA ligase LigA [K01972; EC 6.5.1.2]
  ligB (DMB82_0020165): NAD-dependent DNA ligase LigB [K01972; EC 6.5.1.2]
